A KEGG organism pathway
Organism: Altererythrobacter sp. B11 (Prokaryotes > Bacteria > Alphaproteobacteria > Altererythrobacter)
Genes are placed on KEGG's reference pathway by orthology. The organism may not use every step.

Reactions:
- Phosphatidylcholine => (9Z,12Z,15Z)-Octadecatrienoic acid. Phosphatidylcholine + H2O <=> 1-Acyl-sn-glycero-3-phosphocholine + (9Z,12Z,15Z)-Octadecatrienoic acid (R07859, EC 3.1.1.4). Catalysed by phospholipase A1/A2: AEB_P2585.
- Phosphatidylcholine => (9Z,12Z,15Z)-Octadecatrienoic acid. Phosphatidylcholine + H2O <=> 2-Acyl-sn-glycero-3-phosphocholine + (9Z,12Z,15Z)-Octadecatrienoic acid (R07860, EC 3.1.1.32). Catalysed by phospholipase A1/A2: AEB_P2585.

The pathway described above: alpha-Linolenic acid metabolism - Altererythrobacter sp. B11
KEGG pathway alb00592
Class: Metabolism > Lipid metabolism
